One subsystem of 36807.3 (emmamglass/ProbioticsAndWomensHealth), a genome-scale metabolic model of Microbacterium laevaniformans: 7 reactions and 11 genes.
The model file names no subsystems; reactions are grouped by the subsystem or pathway that their identifiers have in BiGG, VMH, KEGG or MetaCyc, so a group may be only a fragment of its pathway.
Gene identifiers with a prefix, such as ccx:COCOR_00554, appear to be sequence matches in KEGG and can belong to other species.

- R-S-Cysteinylglycine + H2O <=> R-S-Alanine + Glycine in the cytosol. Cytosol Aminopeptidase (EC 3.4.11.1, 3.4.11.2, 3.4.11.23), encoded by ccx:COCOR_00554 or mhos:CXR34_10550 or mhos:CXR34_10445 or mhos:CXR34_09820.
- Cys-Gly + H2O <=> L-Cysteine + Glycine in the cytosol. L-cysteinylglycine dipeptidase (EC 3.4.11.1, 3.4.11.2, 3.4.11.23), encoded by ccx:COCOR_00554 or mhos:CXR34_10550 or mhos:CXR34_10445 or mhos:CXR34_09820.
- ATP + Glycine + gamma-Glutamylcysteine => ADP + Phosphate + GSH + H+ in the cytosol. Glutathione Synthase (EC 6.3.2.3), encoded by skr:BRX40_00930.
- H2O2 + 2 GSH => 2 H2O + Oxidized glutathione in the cytosol. GLUTATHIONE PEROXIDASE 6 (EC 1.11.1.9), encoded by mhos:CXR34_10190.
- ATP + L-Glutamate + L-Cysteine => gamma-Glutamylcysteine + ADP + Phosphate + H+ in the cytosol. Gamma-Glutamylcysteine Synthetase (EC 6.3.2.2), encoded by pdx:Psed_1903 or mhos:CXR34_09495 or fre:Franean1_2292.
- Cadaverine + S-Adenosylmethioninamine <=> Aminopropylcadaverine + H+ + 5-Methylthioadenosine in the cytosol. S-adenosylmethioninamine:cadaverine 3-aminopropyltransferase (EC 2.5.1.16), encoded by tco:Theco_1036.
- NADP + Isocitrate => NADPH + CO2 + 2-Oxoglutarate in the cytosol. Isocitrate Dehydrogenase (Nadp+) (EC 1.1.1.42), encoded by mhos:CXR34_14500.

Genes: ccx:COCOR_00554, mhos:CXR34_10550, mhos:CXR34_10445, mhos:CXR34_09820, pdx:Psed_1903, mhos:CXR34_09495, fre:Franean1_2292, skr:BRX40_00930, tco:Theco_1036, mhos:CXR34_10190, mhos:CXR34_14500

Subsystem: Glutathione metabolism